TRNA-queuosine biosynthesis in Stenotrophomonas chelatiphaga

Class: tRNA modification. Proteins placed by automatic annotation (unreviewed entries).

Member: tRNA-guanosine(34) preQ1 transglycosylase (EC 2.4.2.29). Genes: tgt (ABB28_10005, A0A0R0CUQ4)
  7-aminomethyl-7-carbaguanine + guanosine(34) in tRNA = 7-aminomethyl-7-carbaguanosine(34) in tRNA + guanine [RHEA:24104]
Member: S-adenosylmethionine:tRNA ribosyltransferase-isomerase (EC 2.4.99.17). Genes: queA (ABB28_15585, A0A0R0CUR5)
  7-aminomethyl-7-carbaguanosine(34) in tRNA + S-adenosyl-L-methionine = epoxyqueuosine(34) in tRNA + adenine + L-methionine + 2 H(+) [RHEA:32155]
Member: epoxyqueuosine reductase (EC 1.17.99.6). Genes: queG (ABB28_07260, A0A0R0CXW6)
  epoxyqueuosine(34) in tRNA + AH2 = queuosine(34) in tRNA + A + H2O [RHEA:32159]
